MapMan bin: Protein translocation > chloroplast > inner envelope TIC translocation system > AAA-ATPase motor complex
Species: Zea mays
Database: MapMan bin assignment (PLAZA 5.0)
Identifier: 23.1.3.4
Parent bin: Protein translocation > chloroplast > inner envelope TIC translocation system
Child terms with annotated genes: Protein translocation > chloroplast > inner envelope TIC translocation system > AAA-ATPase motor complex > FtsH12-FtsHi subcomplex (1); Protein translocation > chloroplast > inner envelope TIC translocation system > AAA-ATPase motor complex > malate dehydrogenase component (2)

Protein translocation > chloroplast > inner envelope TIC translocation system > AAA-ATPase motor complex > FtsH12-FtsHi subcomplex (1):
- LOC103646347 (probable inactive ATP-dependent zinc metalloprotease FTSHI 3, chloroplastic)

Protein translocation > chloroplast > inner envelope TIC translocation system > AAA-ATPase motor complex > malate dehydrogenase component (2):
- LOC100193663 (malate dehydrogenase)
- LOC100193743 (Malate dehydrogenase)
